Spermidine biosynthesis in Cellulomonas shaoxiangyii

Class: Amine and polyamine biosynthesis. Proteins placed by automatic annotation (unreviewed entries).

Sub-pathway: spermidine from putrescine
Step 1 of 1: spermidine synthase (EC 2.5.1.16). Genes: speE (E5225_00235, A0A4P7SLG0)
  S-adenosyl 3-(methylsulfanyl)propylamine + putrescine = S-methyl-5'-thioadenosine + spermidine + H(+) [RHEA:12721]
